One subsystem of Haecon_GEMv0.1 (haecon-GEM), a genome-scale metabolic model of Haemonchus contortus: 11 reactions and 4 genes.

1. MAR07226, EC 3.1.6.14
   H2O + heparan sulfate, free chain -> H+ + heparan sulfate, degradation product 1 + sulfate  (lysosome)
   Genes: V3C99_006464

2. MAR07231, EC 3.1.6.14
   H2O + heparan sulfate, degradation product 5 -> H+ + heparan sulfate, degradation product 6 + sulfate  (lysosome)
   Genes: V3C99_006464

3. MAR07235, EC 3.2.1.31
   H2O + heparan sulfate, degradation product 9 -> glucuronate + heparan sulfate, degradation product 10  (lysosome)
   Genes: V3C99_003803

4. MAR07236
   H2O + heparan sulfate, degradation product 10 -> H+ + heparan sulfate, degradation product 11 + sulfate  (lysosome)

5. MAR07237, EC 3.1.6.14
   H2O + heparan sulfate, degradation product 11 -> H+ + heparan sulfate, degradation product 12 + sulfate  (lysosome)
   Genes: V3C99_006464

6. MAR07243
   H2O + heparan sulfate, degradation product 17 -> H+ + heparan sulfate, degradation product 18 + sulfate  (lysosome)

7. MAR07249
   H2O + heparan sulfate, degradation product 23 -> H+ + heparan sulfate, degradation product 24 + sulfate  (lysosome)

8. MAR07251
   3 H2O + heparan sulfate, degradation product 25 -> D-xylose + 2 galactose + glucuronate  (lysosome)

9. MAR07571, EC 3.2.1.31
   H2O + hyaluronate -> glucuronate + hyaluronan degradation product 1  (lysosome)
   Genes: V3C99_003803

10. MAR07572, EC 3.2.1.52
   H2O + hyaluronan degradation product 1 -> hyaluronan biosynthesis, precursor 1 + N-acetylglucosamine  (lysosome)
   Genes: V3C99_005822 or V3C99_014237

11. MAR07573
   2 H2O + hyaluronan biosynthesis, precursor 1 -> glucuronate + N-acetylglucosamine  (lysosome)
   Genes: V3C99_003803

Subsystem: Heparan sulfate degradation